L-kynurenine degradation in Ustilago bromivora

Class: Amino-acid degradation. Proteins placed by automatic annotation (unreviewed entries).

Sub-pathway: L-alanine and anthranilate from L-kynurenine
Step 1 of 1: kynureninase (EC 3.7.1.3). Genes: BNA5 (UBRO2_02523, A0A1K0GAZ0)
  3-hydroxy-L-kynurenine + H2O = 3-hydroxyanthranilate + L-alanine + H(+) [RHEA:25143]
  L-kynurenine + H2O = anthranilate + L-alanine + H(+) [RHEA:16813]
